Pathway: Phosphotransferase system (PTS) - Jeotgalibaca dankookensis
KEGG pathway jda02060
Organism: Jeotgalibaca dankookensis (Prokaryotes > Bacteria > Bacilli > Jeotgalibaca)
Genes are placed on KEGG's reference pathway by orthology. The organism may not use every step.
Class: Environmental Information Processing > Membrane transport

The phosphoenolpyruvate (PEP)-dependent phosphotransferase system (PTS) is a major mechanism used by bacteria for uptake of carbohydrates, particularly hexoses, hexitols, and disaccharides, where the source of energy is from PEP. The PTS consists of two general components, enzyme I (EI) and histidine phosphocarrier protein (HPr), and of membrane-bound sugar specific permeases (enzymes II). Each enzyme II (EII) complex consists of one or two hydrophobic integral membrane domains (domains C and D) and two hydrophilic domains (domains A and B). EII complexes may exist as distinct proteins or as a single multidomain protein. The PTS catalyzes the uptake of carbohydrates and their conversion into their respective phosphoesters during transport. There are four successive phosphoryl transfers in the PTS. Initial autophosphorylation of EI, using PEP as a substrate, is followed by transfer of the phosphoryl group from EI to HPr. EIIA catalyzes the self-phosphoryl transfer from HPr after which the phosphoryl group is transferred to histidine or cysteine residues of EIIB. The sugar is transported through the membrane-bound EIIC and is phosphorylated by the appropriate sugar-specific EIIB.

[Interactions and regulation (reference wiring, genes placed by orthology)]
* ptsI activates ptsH by phosphorylation.
* ptsH activates the complex of crr + ptsG_1, ptsG_2, the complex of malX + crr, BW727_101172 [scrA], bglF, crr, the complex of treB + crr, the complex of manZ_2 + manY + manX_4/manX_2/manX_3, the complex of levE + manZ_1 + agaC_1 + manX_1, manX_1, BW727_101115 [srlB] and the complex of manZ_3 + agaC_2 by phosphorylation.
* The complex of crr + ptsG_1 is linked to D-Glucose 6-phosphate (relation type not given).
* The complex of manZ_2 + manY + manX_4/manX_2/manX_3 is linked to D-Mannose 6-phosphate (relation type not given).
* ptsG_2 is linked to N-Acetyl-D-glucosamine 6-phosphate (relation type not given).
* The complex of malX + crr is linked to Maltose 6'-phosphate/D-Glucose 6-phosphate (relation type not given).
* bglF is linked to Arbutin 6-phosphate/Salicin 6-phosphate (relation type not given).
* BW727_101172 [scrA] is linked to Sucrose 6-phosphate (relation type not given).
* crr is linked to Arbutin 6-phosphate/Salicin 6-phosphate/6-Phospho-beta-D-glucosyl-(1,4)-D-glucose (relation type not given).
* manX_1 is linked to D-Galactosamine 6-phosphate (relation type not given).
* The complex of levE + manZ_1 + agaC_1 + manX_1 is linked to N-Acetyl-D-galactosamine 6-phosphate (relation type not given).
* crr is linked to N-Acetylmuramic acid 6-phosphate (relation type not given).
* The complex of treB + crr is linked to alpha,alpha'-Trehalose 6-phosphate (relation type not given).
* The complex of manZ_3 + agaC_2 is linked to D-Glucosaminate-6-phosphate (relation type not given).
* BW727_101115 [srlB] is linked to Sorbitol 6-phosphate (relation type not given).
* ptsH activates fruA by phosphorylation.
* D-Glucose is linked to the complex of crr + ptsG_1 (relation type not given).
* D-Mannose is linked to the complex of manZ_2 + manY + manX_4/manX_2/manX_3 (relation type not given).
* lacC_2 is linked to beta-D-Fructose 1,6-bisphosphate (relation type not given).
* N-Acetyl-D-glucosamine is linked to ptsG_2 (relation type not given).
* Maltose/D-Glucose is linked to the complex of malX + crr (relation type not given).
* Sucrose is linked to BW727_101172 [scrA] (relation type not given).
* Arbutin/Salicin is linked to bglF (relation type not given).
* Arbutin/Salicin/Cellobiose is linked to crr (relation type not given).
* N-Acetyl-D-galactosamine is linked to the complex of levE + manZ_1 + agaC_1 + manX_1 (relation type not given).
* D-Galactosamine is linked to manX_1 (relation type not given).
* alpha,alpha-Trehalose is linked to the complex of treB + crr (relation type not given).
* N-Acetylmuramate is linked to crr (relation type not given).
* D-Sorbitol is linked to BW727_101115 [srlB] (relation type not given).
* 2-Amino-2-deoxy-D-gluconate is linked to the complex of manZ_3 + agaC_2 (relation type not given).

[Genes]
* ptsI (BW727_100419): Phosphoenolpyruvate-protein phosphotransferase [K08483; EC 2.7.3.9]
* ptsH (BW727_100418): Phosphocarrier protein HPr [K02784]
* crr (BW727_101117): Glucose-specific phosphotransferase enzyme IIA component [K02777; EC 2.7.1.-]
* ptsG_1 (BW727_101345): PTS system glucose-specific EIICBA component [K02779; EC 2.7.1.199]
* ptsG_2 (BW727_101949): PTS system glucose-specific EIICBA component [K02804; EC 2.7.1.193]
* malX (BW727_101151): PTS system maltose- and glucose-specific EIICB component [K02791; EC 2.7.1.199, 2.7.1.208]
* BW727_101172: PTS system EIIBC component [K02810; EC 2.7.1.211]
* bglF (BW727_100383): PTS system beta-glucoside-specific EIIBCA component [K02757; EC 2.7.1.-]
* treB (BW727_101895): PTS system trehalose-specific EIIBC component [K02819; EC 2.7.1.201]
* manX_4 (BW727_101522): PTS system mannose-specific EIIAB component [K02793; EC 2.7.1.191]
* manX_2 (BW727_101423): PTS system mannose-specific EIIAB component [K02794; EC 2.7.1.191]
* manX_3 (BW727_101424): PTS system mannose-specific EIIAB component [K02794; EC 2.7.1.191]
* manY (BW727_101422): Mannose permease IIC component [K02795]
* manZ_2 (BW727_101421): Mannose permease IID component [K02796]
* manX_1 (BW727_101405): PTS system mannose-specific EIIAB component [K02744; EC 2.7.1.-]
* levE (BW727_101403): Fructose-specific phosphotransferase enzyme IIB component [K02745; EC 2.7.1.-]
* agaC_1 (BW727_101402): N-acetylgalactosamine permease IIC component 1 [K02746]
* manZ_1 (BW727_101401): Mannose permease IID component [K02747]
* agaC_2 (BW727_101526): N-acetylgalactosamine permease IIC component 1 [K17466]
* manZ_3 (BW727_101525): Mannose permease IID component [K17467]
* BW727_101115: hypothetical protein [K02781; EC 2.7.1.198]
* fruA (BW727_102037): PTS system fructose-specific EIIABC component [K02770; EC 2.7.1.202]
* lacC_2 (BW727_102036): Tagatose-6-phosphate kinase [K00882; EC 2.7.1.56]
